Organism: Solidesulfovibrio fructosivorans JJ]. Proteins placed by automatic annotation (unreviewed entries).

Other members. Genes: DesfrDRAFT_1846 (E1JW47), DesfrDRAFT_3953 (E1K253)

Pathway: methylamine degradation (one-carbon metabolism) in Solidesulfovibrio fructosivorans JJ].
